Organism: Malus baccata. Proteins placed by automatic annotation (unreviewed entries).

Sub-pathway: 7,8-dihydroneopterin triphosphate from GTP
Step 1 of 1: GTP cyclohydrolase I (EC 3.5.4.16). Genes: C1H46_002052 (A0A540NMZ3)
  GTP + H2O = 7,8-dihydroneopterin 3'-triphosphate + formate + H(+) [RHEA:17473]

Pathway: 7,8-dihydroneopterin triphosphate biosynthesis (cofactor biosynthesis) in Malus baccata.
